Vitamin B12 metabolism in Streptococcus oralis subsp tigurinus 1366
Subsystem of AGORA2 Streptococcus oralis subsp tigurinus 1366, a genome-scale metabolic model of Streptococcus oralis subsp tigurinus 1366, version 2.01. It holds 6 reactions.

1. Cobinamide adenyltransferase (CBIAT), EC 2.5.1.17
   ATP + Cobinamide + proton <=> Adenosyl cobinamide + triphosphate(5-)  (cytosol)

2. Adenosyl cobinamide kinase (ADOCBIK), EC 2.7.1.156
   Adenosyl cobinamide + ATP => Adenosyl cobinamide phosphate + ADP + proton  (cytosol)

3. Adenosyl cobinamide phosphate guanyltransferase (ACBIPGT), EC 2.7.1.156
   Adenosyl cobinamide phosphate + GTP + proton => Adenosine-GDP-cobinamide + Diphosphate  (cytosol)

4. Adenosylcobalamin 5-phosphate synthase (ADOCBLS), EC 3.1.3.73
   Adenosine-GDP-cobinamide + N1-(alpha-D-ribosyl)-5,6-dimethylbenzimidazole => Adenosylcobalamin + GMP + proton  (cytosol)

5. Oxygen Independent coproporphyrinogen-III oxidase (CPPPGO2), EC 1.3.99.22
   2 S-Adenosyl-L-methionine + Coproporphyrinogen III => 2 Carbon dioxide + 2 5-Deoxyadenosine + 2 L-methionine + Protoporphyrinogen IX  (cytosol)

6. alpha-ribazole 5-phosphate phosphatase (RZ5PP), EC 3.1.3.-
   N1-(5-Phospho-alpha-D-ribosyl)-5,6-dimethylbenzimidazole + Water => hydrogenphosphate + N1-(alpha-D-ribosyl)-5,6-dimethylbenzimidazole  (cytosol)